Quorum sensing - Klebsiella sp. CTHL.F3a
KEGG pathway klc02024
Organism: Klebsiella sp. CTHL.F3a (Prokaryotes > Bacteria > Enterobacteria > Klebsiella)
Derived from the reference map by orthology, which does not show that the pathway is active here.
Class: Cellular Processes > Cellular community - prokaryotes

Quorum sensing (QS) is a regulatory system that allows bacteria to share information about cell density and adjust gene expression accordingly. All QS bacteria produce and release chemical signal molecules called autoinducers (AIs) that increase in concentration as a function of cell density. The most commonly studied AIs belong to one of the following three categories: acylated homoserine lactones, also referred to as AI-1, used by Gram-negative bacteria; peptide signals, used by Gram-positive bacteria; and AI-2, used by both Gram-negative and Gram-positive bacteria. QS can be divided into at least 4 steps: production of AIs by the bacterial cell; release of AIs, either actively or passively, into the surrounding environment; recognition of AIs by specific receptors; and leading to changes in gene regulation once they exceed a threshold concentration. The processes controlled by QS include virulence, competence, conjugation, antibiotic production, motility, sporulation, and biofilm formation.

## Interactions and regulation (reference wiring, genes placed by orthology)
qseC activates qseB, kdpE and glrR by phosphorylation.
glrR indirectly represses expression of K7H21_22205 [fusK] and K7H21_22200 [fusR].
qseB represses expression of K7H21_22205 [fusK] and K7H21_22200 [fusR].
K7H21_07050 [glrK] activates glrR by phosphorylation.
luxS is linked to R-THMF (relation type not given).
R-THMF is linked to lsrR (relation type not given).
lsrR represses expression of lsrA, lsrB, lsrC, K7H21_03320 [lsrD], lsrF, lsrG, lsrK and lsrR.
K7H21_22205 [fusK] activates K7H21_22200 [fusR] by phosphorylation.
crp/K7H21_27050 [crp] induces expression of zur.

## Genes
luxS (K7H21_06150): S-ribosylhomocysteine lyase [K07173; EC 4.4.1.21]
hfq (K7H21_25495): RNA chaperone Hfq [K03666]
K7H21_16200: anthranilate synthase component 1 [K01657; EC 4.1.3.27]
aroF (K7H21_06815): 3-deoxy-7-phosphoheptulonate synthase AroF [K01626; EC 2.5.1.54]
aroH (K7H21_11620): 3-deoxy-7-phosphoheptulonate synthase AroH [K01626; EC 2.5.1.54]
aroG (K7H21_19405): 3-deoxy-7-phosphoheptulonate synthase AroG [K01626; EC 2.5.1.54]
qseC (K7H21_03620): two-component system sensor histidine kinase QseC [K07645; EC 2.7.13.3]
qseB (K7H21_03625): two-component system response regulator QseB [K07666]
K7H21_07050: HAMP domain-containing histidine kinase [K07711; EC 2.7.13.3]
glrR (K7H21_07060): two-component system response regulator GlrR [K07715]
kdpE (K7H21_19745): two-component system response regulator KdpE [K07667]
K7H21_22205: MASE1 domain-containing protein [K20263; EC 2.7.13.3]
K7H21_22200: response regulator transcription factor [K20264]
sdiA (K7H21_10365): transcriptional regulator SdiA [K07782]
lsrB (K7H21_03325): autoinducer 2 ABC transporter substrate-binding protein LsrB [K10555]
lsrC (K7H21_03315): autoinducer 2 ABC transporter permease LsrC [K10556]
K7H21_03320: autoinducer 2 import system permease LsrD [K10557]
lsrA (K7H21_03310): autoinducer 2 ABC transporter ATP-binding protein LsrA [K10558]
lsrK (K7H21_03300): autoinducer-2 kinase [K11216; EC 2.7.1.189]
lsrR (K7H21_03305): transcriptional regulator LsrR [K11531]
lsrF (K7H21_03330): 3-hydroxy-5-phosphonooxypentane-2,4-dione thiolase [K08321; EC 2.3.1.245]
lsrG (K7H21_03335): (4S)-4-hydroxy-5-phosphonooxypentane-2,3-dione isomerase [K11530; EC 5.3.1.32]
K7H21_13465: ABC transporter substrate-binding protein [K02055]
K7H21_13480: ABC transporter permease [K02053]
K7H21_13475: ABC transporter permease [K02054]
K7H21_13470: ABC transporter ATP-binding protein [K02052]
K7H21_01635: branched-chain amino acid ABC transporter substrate-binding protein [K01999]
livK (K7H21_01645): high-affinity branched-chain amino acid ABC transporter substrate-binding protein LivK [K01999]
K7H21_20790: branched-chain amino acid ABC transporter substrate-binding protein [K01999]
K7H21_22265: ABC transporter substrate-binding protein [K01999]
livH (K7H21_01650): high-affinity branched-chain amino acid ABC transporter permease LivH [K01997]
K7H21_20770: branched-chain amino acid ABC transporter permease [K01997]
K7H21_22270: branched-chain amino acid ABC transporter permease [K01997]
livM (K7H21_01655): branched chain amino acid ABC transporter permease LivM [K01998]
K7H21_20775: ABC transporter ATP-binding protein [K01998]
K7H21_22275: branched-chain amino acid ABC transporter permease [K01998]
livG (K7H21_01660): high-affinity branched-chain amino acid ABC transporter ATP-binding protein LivG [K01995]
K7H21_20780: ABC transporter ATP-binding protein [K01995]
K7H21_22280: ABC transporter ATP-binding protein [K01995]
livF (K7H21_01665): high-affinity branched-chain amino acid ABC transporter ATP-binding protein LivF [K01996]
K7H21_20785: ABC transporter ATP-binding protein [K01996]
K7H21_22285: ABC transporter ATP-binding protein [K01996]
K7H21_17415: pectate lyase [K01728; EC 4.2.2.2]
rcsA (K7H21_10330): transcriptional regulator RcsA [K07781]
fadD (K7H21_10935): long-chain-fatty-acid--CoA ligase FadD [K01897; EC 6.2.1.3]
crp (K7H21_02020): cAMP-activated global transcriptional regulator CRP [K10914]
K7H21_27050: Crp/Fnr family transcriptional regulator [K10914]
zur (K7H21_26085): zinc uptake transcriptional repressor Zur [K09823]
ribA (K7H21_16125): GTP cyclohydrolase II [K01497; EC 3.5.4.25]
ribD (K7H21_21905): bifunctional diaminohydroxyphosphoribosylaminopyrimidine deaminase/5-amino-6-(5-phosphoribosylamino)uracil reductase RibD [K11752; EC 3.5.4.26, 1.1.1.193]
K7H21_06680: DMT family transporter [K09936]
K7H21_13110: DMT family transporter [K09936]
K7H21_13535: DMT family transporter [K09936]
K7H21_13980: DMT family transporter [K09936]
K7H21_13985: DMT family transporter [K09936]
K7H21_00295: efflux transporter outer membrane subunit [K18139]
mdtQ (K7H21_08805): multidrug resistance outer membrane protein MdtQ [K18139]
K7H21_13245: efflux transporter outer membrane subunit [K18139]
K7H21_26420: efflux transporter outer membrane subunit [K18139]
oppA (K7H21_11465): oligopeptide ABC transporter substrate-binding protein OppA [K15580]
K7H21_15950: peptide ABC transporter substrate-binding protein [K15580]
K7H21_17820: oligopeptide ABC transporter substrate-binding protein OppA [K15580]
oppB (K7H21_11470): oligopeptide ABC transporter permease OppB [K15581]
oppC (K7H21_11475): oligopeptide ABC transporter permease OppC [K15582]
K7H21_11480: ABC transporter ATP-binding protein [K15583]
oppF (K7H21_11485): murein tripeptide/oligopeptide ABC transporter ATP-binding protein OppF [K10823]
K7H21_09070: ABC transporter substrate-binding protein [K02035]
K7H21_09215: ABC transporter substrate-binding protein [K02035]
K7H21_12065: ABC transporter substrate-binding protein [K02035]
K7H21_13825: TIGR04028 family ABC transporter substrate-binding protein [K02035]
K7H21_14520: ABC transporter substrate-binding protein [K02035]
K7H21_20530: ABC transporter substrate-binding protein [K02035]
K7H21_09075: ABC transporter permease [K02033]
K7H21_09195: ABC transporter permease [K02033]
K7H21_12060: ABC transporter permease [K02033]
K7H21_13820: ABC transporter permease [K02033]
K7H21_14515: ABC transporter permease [K02033]
K7H21_20525: ABC transporter permease [K02033]
K7H21_09080: ABC transporter permease [K02034]
K7H21_09200: ABC transporter permease [K02034]
K7H21_12055: ABC transporter permease [K02034]
K7H21_13815: ABC transporter permease [K02034]
K7H21_14510: ABC transporter permease [K02034]
K7H21_20520: ABC transporter permease [K02034]
K7H21_09085: ABC transporter ATP-binding protein [K02031]
K7H21_09205: ABC transporter ATP-binding protein [K02031]
K7H21_12050: ABC transporter ATP-binding protein [K02031]
K7H21_13810: ABC transporter ATP-binding protein [K02031]
K7H21_14505: ABC transporter ATP-binding protein [K02031]
K7H21_20510: ABC transporter ATP-binding protein [K02031]
K7H21_09090: ABC transporter ATP-binding protein [K02032]
K7H21_09210: ABC transporter ATP-binding protein [K02032]
K7H21_12045: ATP-binding cassette domain-containing protein [K02032]
K7H21_14500: ABC transporter ATP-binding protein [K02032]
K7H21_20515: ABC transporter ATP-binding protein [K02032]
yidC (K7H21_28020): membrane protein insertase YidC [K03217]
secE (K7H21_26575): preprotein translocase subunit SecE [K03073]
secG (K7H21_02850): preprotein translocase subunit SecG [K03075]
secY (K7H21_02255): preprotein translocase subunit SecY [K03076]
yajC (K7H21_21950): preprotein translocase subunit YajC [K03210]
secA (K7H21_23430): preprotein translocase subunit SecA [K03070; EC 7.4.2.8]
ftsY (K7H21_01600): signal recognition particle-docking protein FtsY [K03110]
secB (K7H21_00770): protein-export chaperone SecB [K03071]
ffh (K7H21_06765): signal recognition particle protein [K03106; EC 3.6.5.4]
